Pathway: Lysine biosynthesis - Clostridium taeniosporum
KEGG pathway ctae00300
Organism: Clostridium taeniosporum (Prokaryotes > Bacteria > Clostridia > Clostridium)
Projected from a reference pathway through KEGG orthologs, so not all of it need apply to this organism.
Class: Metabolism > Amino acid metabolism

## Lysine biosynthesis, succinyl-DAP pathway, aspartate => lysine (module M00016, partly present)
(1) L-Aspartate => 4-Phospho-L-aspartate. ATP + L-Aspartate <=> ADP + 4-Phospho-L-aspartate (R00480, EC 2.7.2.4). Catalysed by aspartate kinase: BGI42_05890, BGI42_04855.
(2) 4-Phospho-L-aspartate => L-Aspartate 4-semialdehyde. L-Aspartate 4-semialdehyde + Orthophosphate + NADP+ <=> 4-Phospho-L-aspartate + NADPH + H+ (R02291, EC 1.2.1.11). Catalysed by aspartate-semialdehyde dehydrogenase: BGI42_09690.
(3) L-Aspartate 4-semialdehyde => (2S,4S)-4-Hydroxy-2,3,4,5-tetrahydrodipicolinate. L-Aspartate 4-semialdehyde + Pyruvate <=> (2S,4S)-4-Hydroxy-2,3,4,5-tetrahydrodipicolinate + H2O (R10147, EC 4.3.3.7). Catalysed by 4-hydroxy-tetrahydrodipicolinate synthase: BGI42_09695, BGI42_14145.
(4) (2S,4S)-4-Hydroxy-2,3,4,5-tetrahydrodipicolinate => 2,3,4,5-Tetrahydrodipicolinate. 2,3,4,5-Tetrahydrodipicolinate + NAD+ + H2O <=> (2S,4S)-4-Hydroxy-2,3,4,5-tetrahydrodipicolinate + NADH + H+ (R04198, EC 1.17.1.8). Catalysed by 4-hydroxy-tetrahydrodipicolinate reductase: BGI42_09700. Alternatively: 2,3,4,5-Tetrahydrodipicolinate + NADP+ + H2O <=> (2S,4S)-4-Hydroxy-2,3,4,5-tetrahydrodipicolinate + NADPH + H+ (R04199, EC 1.17.1.8). Catalysed by 4-hydroxy-tetrahydrodipicolinate reductase: BGI42_09700.
(5) 2,3,4,5-Tetrahydrodipicolinate => N-Succinyl-2-L-amino-6-oxoheptanedioate. Succinyl-CoA + 2,3,4,5-Tetrahydrodipicolinate + H2O <=> CoA + N-Succinyl-2-L-amino-6-oxoheptanedioate (R04365, EC 2.3.1.117). Catalysed by 2,3,4,5-tetrahydropyridine-2,6-dicarboxylate N-succinyltransferase: dapD (BGI42_09740).
(6) N-Succinyl-2-L-amino-6-oxoheptanedioate <=> N-Succinyl-LL-2,6-diaminoheptanedioate. Reaction R04475. No gene is listed for this step.
(7) N-Succinyl-LL-2,6-diaminoheptanedioate => LL-2,6-Diaminoheptanedioate. Reaction R02734. No gene is listed for this step.
(8) LL-2,6-Diaminoheptanedioate <=> meso-2,6-Diaminoheptanedioate (R02735, EC 5.1.1.7). Catalysed by diaminopimelate epimerase: BGI42_09410.
(9) meso-2,6-Diaminoheptanedioate => L-Lysine. meso-2,6-Diaminoheptanedioate <=> L-Lysine + CO2 (R00451, EC 4.1.1.20). Catalysed by diaminopimelate decarboxylase: lysA (BGI42_13100).

## Further reactions
  meso-2,6-Diaminoheptanedioate => UDP-N-acetylmuramoyl-L-alanyl-gamma-D-glutamyl-meso-2,6-diaminopimelate. ATP + UDP-N-acetylmuramoyl-L-alanyl-D-glutamate + meso-2,6-Diaminoheptanedioate <=> ADP + Orthophosphate + UDP-N-acetylmuramoyl-L-alanyl-gamma-D-glutamyl-meso-2,6-diaminopimelate (R02788, EC 6.3.2.13). Catalysed by UDP-N-acetylmuramoyl-L-alanyl-D-glutamate--2,6-diaminopimelate ligase: BGI42_09495.
  UDP-N-acetylmuramoyl-L-alanyl-gamma-D-glutamyl-meso-2,6-diaminopimelate => UDP-N-acetylmuramoyl-L-alanyl-D-glutamyl-6-carboxy-L-lysyl-D-alanyl-D-alanine. ATP + UDP-N-acetylmuramoyl-L-alanyl-gamma-D-glutamyl-meso-2,6-diaminopimelate + D-Alanyl-D-alanine <=> ADP + Orthophosphate + UDP-N-acetylmuramoyl-L-alanyl-D-glutamyl-6-carboxy-L-lysyl-D-alanyl-D-alanine (R04617, EC 6.3.2.10). Catalysed by UDP-N-acetylmuramoyl-tripeptide--D-alanyl-D-alanine ligase: BGI42_09490.
  L-Homoserine <=> L-Aspartate 4-semialdehyde. L-Homoserine + NAD+ <=> L-Aspartate 4-semialdehyde + NADH + H+ (R01773, EC 1.1.1.3). Catalysed by homoserine dehydrogenase: BGI42_04825.
  L-Homoserine <=> L-Aspartate 4-semialdehyde. L-Homoserine + NADP+ <=> L-Aspartate 4-semialdehyde + NADPH + H+ (R01775, EC 1.1.1.3). Catalysed by homoserine dehydrogenase: BGI42_04825.
